EMBL GEMs Ruegeria mobilis F1926: NAD Metabolism
Organism: Ruegeria mobilis F1926
5 reactions and 4 genes.
The model file names no subsystems; reactions are grouped by the subsystem or pathway that their identifiers have in BiGG, VMH, KEGG or MetaCyc, so a group may be only a fragment of its pathway.

1. Nicotinate-mononucleotide adenylyltransferase, EC 6.3.5.1
   ATP + Deamino-NAD+ + L-Glutamine + H2O → AMP + L-Glutamate + H+ + Nicotinamide adenine dinucleotide + Diphosphate  (cytosol)
   Genes: K529_RS02455

2. Nicotinamide ribonucleotide phosphohydrolase, EC 3.1.3.5
   H2O + NMN → Phosphate + N Ribosylnicotinamide C11H15N2O5  (cytosol)
   Genes: sucC or surE

3. Purine nucleoside phosphorylase, EC 2.4.2.1
   Phosphate + N Ribosylnicotinamide C11H15N2O5 ⇌ H+ + Nicotinamide + Alpha-D-Ribose 1-phosphate  (cytosol)
   Genes: deoD

4. Nicotinate D-ribonucleotide synthase (ATP), EC 2.7.1.173
   ATP + Nicotinate D-ribonucleoside → ADP + H+ + Nicotinate D-ribonucleotide  (cytosol)
   Genes: sucC

5. 5'-nucleotidase, EC 3.1.3.5
   H2O + Nicotinate D-ribonucleotide → Phosphate + Nicotinate D-ribonucleoside  (cytosol)
   Genes: surE